Tricarboxylic acid cycle in Sphaerochaeta halotolerans

Class: Carbohydrate metabolism. Proteins placed by automatic annotation (unreviewed entries).

Sub-pathway: isocitrate from oxaloacetate
Step 1 of 2: citrate synthase (unknown stereospecificity) (EC 2.3.3.16); citrate (Si)-synthase (EC 2.3.3.1). Genes: DYP60_11045 (A0A372MEF5)
  oxaloacetate + acetyl-CoA + H2O = citrate + CoA + H(+) [RHEA:16845]
Step 2 of 2: aconitate hydratase (EC 4.2.1.3). Genes: DYP60_11035 (A0A372MED7)
  citrate = D-threo-isocitrate [RHEA:10336]
